A KEGG organism pathway
Organism: Streptomyces argyrophylli (Prokaryotes > Bacteria > Actinomycetota > Streptomyces)
Derived from the reference map by orthology, which does not show that the pathway is active here.

Interactions and regulation (reference wiring, genes placed by orthology)
* ptsP activates HKX69_08455 [ptsH] by phosphorylation.
* HKX69_08455 [ptsH] activates HKX69_29290 [crr] and HKX69_21345 [nagE]/HKX69_21350 [nagE] by phosphorylation.
* HKX69_29290 [crr] is linked to D-Glucose 6-phosphate (relation type not given).
* HKX69_21345 [nagE]/HKX69_21350 [nagE] is linked to N-Acetyl-D-glucosamine 6-phosphate (relation type not given).
* HKX69_29290 [crr] is linked to Maltose 6'-phosphate/D-Glucose 6-phosphate (relation type not given).
* HKX69_29290 [crr] is linked to Arbutin 6-phosphate/Salicin 6-phosphate/6-Phospho-beta-D-glucosyl-(1,4)-D-glucose (relation type not given).
* HKX69_29290 [crr] is linked to N-Acetylmuramic acid 6-phosphate (relation type not given).
* HKX69_29290 [crr] is linked to alpha,alpha'-Trehalose 6-phosphate (relation type not given).
* HKX69_08455 [ptsH] activates HKX69_19795 [fruA] by phosphorylation.
* D-Glucose is linked to HKX69_29290 [crr] (relation type not given).
* pfkB is linked to beta-D-Fructose 1,6-bisphosphate (relation type not given).
* N-Acetyl-D-glucosamine is linked to HKX69_21345 [nagE]/HKX69_21350 [nagE] (relation type not given).
* Maltose/D-Glucose is linked to HKX69_29290 [crr] (relation type not given).
* Arbutin/Salicin/Cellobiose is linked to HKX69_29290 [crr] (relation type not given).
* alpha,alpha-Trehalose is linked to HKX69_29290 [crr] (relation type not given).
* N-Acetylmuramate is linked to HKX69_29290 [crr] (relation type not given).

Genes
* ptsP (HKX69_29285): phosphoenolpyruvate--protein phosphotransferase [K08483; EC 2.7.3.9]
* HKX69_08455: HPr family phosphocarrier protein [K02784]
* HKX69_29290: PTS glucose transporter subunit IIA [K02777; EC 2.7.1.-]
* HKX69_21345: PTS transporter subunit EIIC [K02804; EC 2.7.1.193]
* HKX69_21350: PTS transporter subunit EIIC [K02804; EC 2.7.1.193]
* HKX69_19795: PTS transporter subunit EIIA [K02770; EC 2.7.1.202]
* pfkB (HKX69_19790): 1-phosphofructokinase [K00882; EC 2.7.1.56]

This pathway is Phosphotransferase system (PTS) - Streptomyces argyrophylli.
KEGG pathway sarg02060
Class: Environmental Information Processing > Membrane transport

The phosphoenolpyruvate (PEP)-dependent phosphotransferase system (PTS) is a major mechanism used by bacteria for uptake of carbohydrates, particularly hexoses, hexitols, and disaccharides, where the source of energy is from PEP. The PTS consists of two general components, enzyme I (EI) and histidine phosphocarrier protein (HPr), and of membrane-bound sugar specific permeases (enzymes II). Each enzyme II (EII) complex consists of one or two hydrophobic integral membrane domains (domains C and D) and two hydrophilic domains (domains A and B). EII complexes may exist as distinct proteins or as a single multidomain protein. The PTS catalyzes the uptake of carbohydrates and their conversion into their respective phosphoesters during transport. There are four successive phosphoryl transfers in the PTS. Initial autophosphorylation of EI, using PEP as a substrate, is followed by transfer of the phosphoryl group from EI to HPr. EIIA catalyzes the self-phosphoryl transfer from HPr after which the phosphoryl group is transferred to histidine or cysteine residues of EIIB. The sugar is transported through the membrane-bound EIIC and is phosphorylated by the appropriate sugar-specific EIIB.
